Organism: Tripterygium wilfordii
Source: MapMan bin assignment (PLAZA 5.0)

Genes assigned to this bin (1):
- TWI31G0577

MapMan bin: RNA biosynthesis > RNA polymerase II-dependent transcription > transcription co-activation > MEDIATOR complex > middle module > component MED9
Identifier: 15.3.4.4.2.3
Parent bin: RNA biosynthesis > RNA polymerase II-dependent transcription > transcription co-activation > MEDIATOR complex > middle module
